Adenosylcobalamin biosynthesis in Candidatus Macondimonas diazotrophica

Class: Cofactor biosynthesis. Proteins placed by automatic annotation (unreviewed entries).

Sub-pathway: cob(II)yrinate a,c-diamide from sirohydrochlorin (anaerobic route)
Step 6 of 10: cobalt-precorrin-5B (C(1))-methyltransferase (EC 2.1.1.195). Genes: cbiD (E4680_09160, A0A4Z0F8N8)
  Co-precorrin-5B + S-adenosyl-L-methionine = Co-precorrin-6A + S-adenosyl-L-homocysteine [RHEA:26285]
Step 10 of 10: cobyrinate a,c-diamide synthase (glutamine-hydrolyzing) (EC 6.3.5.11). Genes: cbiA (E4680_09130, A0A4Z0F9B9)
  cob(II)yrinate + 2 L-glutamine + 2 ATP + 2 H2O = cob(II)yrinate a,c diamide + 2 L-glutamate + 2 ADP + 2 phosphate + 2 H(+) [RHEA:26289]

Sub-pathway: adenosylcobalamin from cob(II)yrinate a,c-diamide
Step 2 of 7: corrinoid adenosyltransferase (EC 2.5.1.17). Genes: E4680_01155 (A0A4Z0FDU1)
  2 cob(II)yrinate a,c diamide + reduced [electron-transfer flavoprotein] + 2 ATP = 2 adenosylcob(III)yrinate a,c-diamide + 2 triphosphate + oxidized [electron-transfer flavoprotein] + 3 H(+) [RHEA:11528]
  2 cob(II)alamin + reduced [electron-transfer flavoprotein] + 2 ATP = 2 adenosylcob(III)alamin + 2 triphosphate + oxidized [electron-transfer flavoprotein] + 3 H(+) [RHEA:28671]
Step 2 of 7: corrinoid adenosyltransferase (EC 2.5.1.17). Genes: cobO (E4680_09125, A0A4Z0F797)
  2 cob(II)alamin + reduced [electron-transfer flavoprotein] + 2 ATP = 2 adenosylcob(III)alamin + 2 triphosphate + oxidized [electron-transfer flavoprotein] + 3 H(+) [RHEA:28671]
  2 cob(II)yrinate a,c diamide + reduced [electron-transfer flavoprotein] + 2 ATP = 2 adenosylcob(III)yrinate a,c-diamide + 2 triphosphate + oxidized [electron-transfer flavoprotein] + 3 H(+) [RHEA:11528]
Step 5 of 7: adenosylcobinamide-phosphate guanylyltransferase (EC 2.7.7.62); adenosylcobinamide kinase (EC 2.7.1.156). Genes: cobU (E4680_04455, A0A4Z0FA42)
  adenosylcob(III)inamide phosphate + GTP + H(+) = adenosylcob(III)inamide-GDP + diphosphate [RHEA:22712]
  adenosylcob(III)inamide + ATP = adenosylcob(III)inamide phosphate + ADP + H(+) [RHEA:15769]
  adenosylcob(III)inamide + GTP = adenosylcob(III)inamide phosphate + GDP + H(+) [RHEA:15765]
Step 7 of 7: adenosylcobinamide-GDP ribazoletransferase (EC 2.7.8.26). Genes: cobS (E4680_07695, A0A4Z0F8A3)
  alpha-ribazole 5'-phosphate + adenosylcob(III)inamide-GDP = adenosylcob(III)alamin 5'-phosphate + GMP + H(+) [RHEA:23560]
  alpha-ribazole + adenosylcob(III)inamide-GDP = adenosylcob(III)alamin + GMP + H(+) [RHEA:16049]

Sub-pathway: precorrin-2 from uroporphyrinogen III
Step 1 of 1: uroporphyrinogen-III C-methyltransferase (EC 2.1.1.107); precorrin-2 dehydrogenase (EC 1.3.1.76); sirohydrochlorin ferrochelatase (EC 4.99.1.4). Genes: cobA (E4680_04510, A0A4Z0FA54)
  uroporphyrinogen III + 2 S-adenosyl-L-methionine = precorrin-2 + 2 S-adenosyl-L-homocysteine + H(+) [RHEA:32459]
  precorrin-2 + NAD(+) = sirohydrochlorin + NADH + 2 H(+) [RHEA:15613]
  siroheme + 2 H(+) = sirohydrochlorin + Fe(2+) [RHEA:24360]

Not placed at a step:
Member: threonine-phosphate decarboxylase (EC 4.1.1.81). Genes: E4680_09205 (A0A4Z0F8S5)
  O-phospho-L-threonine + H(+) = (R)-1-aminopropan-2-yl phosphate + CO2 [RHEA:11492]
Other members. Genes: cbiE (E4680_09165, A0A4Z0F7C2), E4680_09155 (A0A4Z0F808), cobQ (E4680_09210, A0A4Z0F819), cobI (E4680_09170, A0A4Z0F954), cobM (E4680_09145, A0A4Z0F9C5), cobJ (E4680_09185, A0A4Z0F9C6), cobD (E4680_09200, A0A4Z0F9D6)
